EMBL GEMs Corynebacterium ulceribovis DSM 45146: Fatty acid activation
Organism: Corynebacterium ulceribovis DSM 45146
3 reactions and 5 genes.
The model file names no subsystems; reactions are grouped by the subsystem or pathway that their identifiers have in BiGG, VMH, KEGG or MetaCyc, so a group may be only a fragment of its pathway.

1. Fatty acid  CoA ligase  hexadecanoate (FACOAL160), EC 6.2.1.3
   ATP + CoA + Hexadecanoate (n-C16:0) → AMP + Palmitoyl-CoA (n-C16:0CoA) + Diphosphate  (cytosol)
   Genes: WP_018023196.1 or WP_018023387.1 or WP_018023810.1 or WP_018024391.1 or WP_018024490.1

2. Fatty acid  CoA ligase  hexadecenoate (FACOAL161)
   ATP + CoA + Hexadecenoate (n-C16:1) → AMP + Hexadecenoyl-CoA (n-C16:1CoA) + Diphosphate  (cytosol)
   Genes: WP_018023196.1 or WP_018023387.1 or WP_018024391.1

3. Fatty acid  CoA ligase  octadecenoate (FACOAL181)
   ATP + CoA + Octadecenoate (n-C18:1) → AMP + Octadecenoyl-CoA (n-C18:1CoA) + Diphosphate  (cytosol)
   Genes: WP_018023196.1 or WP_018023387.1 or WP_018024391.1